Organism: Mus musculus (translated from human by orthology)
Evidence: text mining, prediction, high-throughput screens or automatic expansion of pathway diagrams; not curated as such by hand

Text-mined or predicted regulation:
1. Atf3 (Cyclic AMP-dependent transcription factor ATF-3) induces transcription of [this gene product] [ExTRI; PMID 12414651]
2. Bcl6 (B-cell lymphoma 6 protein homolog) induces transcription of [this gene product] [ExTRI; PMID 12414651]
3. Lhx2 (LIM/homeobox protein Lhx2) induces transcription of [this gene product] [ExTRI; PMID 11394910]
4. Transcription factors without a cited paper, each regulates transcription of [this gene product]: Cebpa, E2f4, Egr1, Fos, Gata3, Stat1, Tfap2c [PAZAR, DoRothEA confidence D]; Glyr1, Znf207 [ReMap, DoRothEA confidence D]

Target: Rbbp7
Identifier: Q60973
Protein name: Histone-binding protein RBBP7